Chromatin organisation > histone chaperone activities > HIRA histone chaperone complex > component CABIN1
Chenopodium quinoa, MapMan bin assignment (MapMan store resource 546)

Identifier: 12.2.3.3
Parent bin: Chromatin organisation > histone chaperone activities > HIRA histone chaperone complex

Genes assigned to this bin (2):
- aur62009214-ra
- aur62040212-ra
